AGORA2 Afipia birgiae 34632: Sulfur metabolism
Organism: Afipia birgiae 34632
6 reactions and 12 genes.

reaction | equation | compartment | EC | gene rule | PMID
APSRmq: Adenosine phosphosulfate reductase (Menaquinol) | Menaquinol 8 + Phosphoadenosine phosphosulfate -> 2 proton + Menaquinone 8 + adenosine 3,5-bismonophosphate(4-) + Sulfite | cytosol | 1.8.4.8 | 1197906.5.4891_12.peg | -
SULRi: sulfite reductase (NADPH2) | 5 proton + 3 Nicotinamide adenine dinucleotide phosphate - reduced + Sulfite -> 3 Water + Hydrogen sulfide + 3 Nicotinamide adenine dinucleotide phosphate | cytosol | 1.8.1.2 | 1197906.5.4889_14.peg | -
TSULST: Thiosulfate thiol sulfurtransferase | 2 Reduced glutathione + thiosulfate(2-) <-> Oxidized glutathione + Hydrogen sulfide + Sulfite | cytosol | - | g.25402.CDS.2179 or g.25402.CDS.218 or g.25402.CDS.2431 | -
SADT2: Sulfate adenyltransferase | ATP + GTP + Water + sulfate -> 5-adenylyl sulfate(2-) + GDP + hydrogenphosphate + Diphosphate | cytosol | 2.7.7.4 | 1197906.5.peg.4885 or 1197906.5.peg.4886 | -
PAAMOR: AMP,sulfite:thioredoxin-disulfide oxidoreductase(adenosine-5-phosphosulfate-forming) | Water + Phosphoadenosine phosphosulfate + Reduced thioredoxin -> AMP + 2 proton + hydrogenphosphate + Sulfite + Oxidized thioredoxin | cytosol | 1.8.4.10 | g.25402.CDS.4974 and g.25402.CDS.4974 | -
TRDRr: Thioredoxin reductase (EC 1.8.1.9) | proton + Nicotinamide adenine dinucleotide phosphate - reduced + Oxidized thioredoxin <-> Nicotinamide adenine dinucleotide phosphate + Reduced thioredoxin | cytosol | 1.8.1.9 | g.25402.CDS.511 or g.25402.CDS.3364 or g.25402.CDS.1385 or g.25402.CDS.939 | -